Pathway: Thiamine metabolism - Deinococcus soli (ex Cha et al. 2016)
KEGG pathway dch00730
Organism: Deinococcus soli (ex Cha et al. 2016) (Prokaryotes > Bacteria > Deinococcota > Deinococcus)
Derived from the reference map by orthology, which does not show that the pathway is active here.
Only part of this genome's gene assignments is listed here.
Class: Metabolism > Metabolism of cofactors and vitamins

Thiamine biosynthesis, prokaryotes, AIR (+ DXP/glycine) => TMP/TPP (module M00895, partly present)
Step 1: Sulfur-carrier protein => Adenylyl-[sulfur-carrier protein]. Reaction R07459.
Step 2: Adenylyl-[sulfur-carrier protein] => Thiocarboxy-[sulfur-carrier protein]. Reaction R07461.
Step 3: New starting compound: Glycine => Iminoglycine. Glycine + Oxygen <=> Iminoglycine + Hydrogen peroxide (R07463, EC 1.4.3.19). Catalysed by glycine oxidase: SY84_10095.
Step 4: 1-Deoxy-D-xylulose 5-phosphate + Iminoglycine + Thiocarboxy-[sulfur-carrier protein] => 2-[(2R,5Z)-2-Carboxy-4-methylthiazol-5(2H)-ylidene]ethyl phosphate. 1-Deoxy-D-xylulose 5-phosphate + Iminoglycine + Thiocarboxy-[sulfur-carrier protein] <=> 2-[(2R,5Z)-2-Carboxy-4-methylthiazol-5(2H)-ylidene]ethyl phosphate + Sulfur-carrier protein + 2 H2O (R10247, EC 2.8.1.10). Catalysed by thiazole synthase: SY84_10090.
Step 5: 2-[(2R,5Z)-2-Carboxy-4-methylthiazol-5(2H)-ylidene]ethyl phosphate => 2-(2-Carboxy-4-methylthiazol-5-yl)ethyl phosphate. Reaction R09977.
Step 6: New starting compound: Aminoimidazole ribotide => 4-Amino-2-methyl-5-(phosphooxymethyl)pyrimidine. Aminoimidazole ribotide + S-Adenosyl-L-methionine <=> 4-Amino-2-methyl-5-(phosphooxymethyl)pyrimidine + 5'-Deoxyadenosine + L-Methionine + Formate + CO (R03472, EC 4.1.99.17). Catalysed by phosphomethylpyrimidine synthase: SY84_10075.
Step 7: 4-Amino-2-methyl-5-(phosphooxymethyl)pyrimidine => 4-Amino-5-hydroxymethyl-2-methylpyrimidine diphosphate. ATP + 4-Amino-2-methyl-5-(phosphooxymethyl)pyrimidine <=> ADP + 4-Amino-5-hydroxymethyl-2-methylpyrimidine diphosphate (R04509, EC 2.7.4.7). Catalysed by hydroxymethylpyrimidine/phosphomethylpyrimidine kinase: SY84_10100.
Step 8: 4-Amino-5-hydroxymethyl-2-methylpyrimidine diphosphate + 2-(2-Carboxy-4-methylthiazol-5-yl)ethyl phosphate => Thiamin monophosphate. 4-Amino-5-hydroxymethyl-2-methylpyrimidine diphosphate + 2-(2-Carboxy-4-methylthiazol-5-yl)ethyl phosphate <=> Thiamin monophosphate + Diphosphate + CO2 (R10712, EC 2.5.1.3). Catalysed by thiamine-phosphate pyrophosphorylase: SY84_10080.
Step 9: Thiamin monophosphate => Thiamin diphosphate. Reaction R00617.

Thiamine salvage pathway, HMP/HET => TMP (module M00899, partly present)
Step 1: 5-(2-Hydroxyethyl)-4-methylthiazole => 4-Methyl-5-(2-phosphooxyethyl)thiazole. Reaction R04448.
Step 2: New starting compound: 4-Amino-5-hydroxymethyl-2-methylpyrimidine => 4-Amino-2-methyl-5-(phosphooxymethyl)pyrimidine. ATP + 4-Amino-5-hydroxymethyl-2-methylpyrimidine <=> ADP + 4-Amino-2-methyl-5-(phosphooxymethyl)pyrimidine (R03471, EC 2.7.1.49). Catalysed by hydroxymethylpyrimidine/phosphomethylpyrimidine kinase: SY84_10100.
Step 3: 4-Amino-2-methyl-5-(phosphooxymethyl)pyrimidine => 4-Amino-5-hydroxymethyl-2-methylpyrimidine diphosphate. Reaction R04509 (SY84_10100), as in step 7 of module M00895.
Step 4: 4-Amino-5-hydroxymethyl-2-methylpyrimidine diphosphate + 4-Methyl-5-(2-phosphooxyethyl)thiazole => Thiamin monophosphate. 4-Amino-5-hydroxymethyl-2-methylpyrimidine diphosphate + 4-Methyl-5-(2-phosphooxyethyl)thiazole <=> Diphosphate + Thiamin monophosphate (R03223, EC 2.5.1.3). Catalysed by thiamine-phosphate pyrophosphorylase: SY84_10080.

Further reactions
Thiamine => Thiamin diphosphate. ATP + Thiamine <=> AMP + Thiamin diphosphate (R00619, EC 2.7.6.2). Catalysed by thiamine pyrophosphokinase: SY84_13855.
Thiamin diphosphate => Thiamin triphosphate. Thiamin diphosphate + ADP <=> Thiamin triphosphate + AMP (R11319, EC 2.7.4.3). Catalysed by adenylate kinase: SY84_05645.
D-Glyceraldehyde 3-phosphate + Pyruvate => 1-Deoxy-D-xylulose 5-phosphate. Pyruvate + D-Glyceraldehyde 3-phosphate <=> 1-Deoxy-D-xylulose 5-phosphate + CO2 (R05636, EC 2.2.1.7). Catalysed by 1-deoxy-D-xylulose-5-phosphate synthase: SY84_03880.
[Enzyme]-cysteine + L-Cysteine => [Enzyme]-S-sulfanylcysteine. [Enzyme]-cysteine + L-Cysteine <=> [Enzyme]-S-sulfanylcysteine + L-Alanine (R07460, EC 2.8.1.7). Catalysed by cysteine desulfurase: SY84_14565.
